Entner-Doudoroff pathway in Thermomonospora echinospora

Class: Carbohydrate metabolism. Proteins placed by automatic annotation (unreviewed entries).

Member: phosphogluconate dehydratase (EC 4.2.1.12). Genes: edd (SAMN04489712_103229, A0A1H5XGV6)
  6-phospho-D-gluconate = 2-dehydro-3-deoxy-6-phospho-D-gluconate + H2O [RHEA:17277]
